A KEGG organism pathway
Organism: Ningiella algicola (Prokaryotes > Bacteria > other Gammaproteobacteria > Ningiella)
The steps and any description are KEGG's general ones. This genome's genes are matched to them by orthology.
Only part of this genome's gene assignments is listed here.

## Reaction sequence 1 (genes listed for only part of it)
Step 1: Oxaloacetate + Acetyl-CoA <=> Citrate. Citrate + CoA <=> Acetyl-CoA + H2O + Oxaloacetate (R00351, EC 2.3.3.5). Catalysed by 2-methylcitrate synthase: prpC (PN836_014500).
Step 2: Citrate <=> Isocitrate. Reaction R01325 then R01900 or R01324.
Step 3: Isocitrate => 2-Oxoglutarate. Isocitrate + NADP+ <=> Oxalosuccinate + NADPH + H+ (R01899, EC 1.1.1.42). Catalysed by isocitrate dehydrogenase: icd (PN836_001480). Then: Oxalosuccinate <=> 2-Oxoglutarate + CO2 (R00268, EC 1.1.1.42). Catalysed by isocitrate dehydrogenase: icd. Alternatively: Isocitrate + NADP+ <=> 2-Oxoglutarate + CO2 + NADPH + H+ (R00267, EC 1.1.1.42). Catalysed by isocitrate dehydrogenase: icd.

## Further reactions
- Enzyme N6-(dihydrolipoyl)lysine <=> Enzyme N6-(lipoyl)lysine. Enzyme N6-(dihydrolipoyl)lysine + NAD+ <=> Enzyme N6-(lipoyl)lysine + NADH + H+ (R07618, EC 1.8.1.4). Catalysed by dihydrolipoyl dehydrogenase: lpdA (PN836_008120).
- Succinyl-CoA <=> Succinate. ATP + Succinate + CoA <=> ADP + Orthophosphate + Succinyl-CoA (R00405, EC 6.2.1.5). Catalysed by succinyl-CoA synthetase alpha subunit: sucD (PN836_004675); succinyl-CoA synthetase beta subunit: sucC (PN836_004680).

The pathway described above: Citrate cycle (TCA cycle) - Ningiella algicola
KEGG pathway nix00020
Class: Metabolism > Carbohydrate metabolism

The citrate cycle (TCA cycle, Krebs cycle) is an important aerobic pathway for the final steps of the oxidation of carbohydrates and fatty acids. The cycle starts with acetyl-CoA, the activated form of acetate, derived from glycolysis and pyruvate oxidation for carbohydrates and from beta oxidation of fatty acids. The two-carbon acetyl group in acetyl-CoA is transferred to the four-carbon compound of oxaloacetate to form the six-carbon compound of citrate. In a series of reactions two carbons in citrate are oxidized to CO2 and the reaction pathway supplies NADH for use in the oxidative phosphorylation and other metabolic processes. The pathway also supplies important precursor metabolites including 2-oxoglutarate. At the end of the cycle the remaining four-carbon part is transformed back to oxaloacetate. According to the genome sequence data, many organisms seem to lack genes for the full cycle, but contain genes for specific segments.
